Lipoprotein biosynthesis (N-acyl transfer) in Prauserella flavalba

Class: Protein modification. Proteins placed by automatic annotation (unreviewed entries).

Member: apolipoprotein N-acyltransferase (EC 2.3.1.269). Genes: lnt (BA062_37525, A0A318L9W8), lnt (BA062_11380, A0A318LNT6), lnt (BA062_13025, A0A318LRU8)
  N-terminal S-1,2-diacyl-sn-glyceryl-L-cysteinyl-[lipoprotein] + a glycerophospholipid = N-acyl-S-1,2-diacyl-sn-glyceryl-L-cysteinyl-[lipoprotein] + a 2-acyl-sn-glycero-3-phospholipid + H(+) [RHEA:48228]
